Organism: Daphnia atkinsoni. Proteins placed by automatic annotation (unreviewed entries).

Other members. Genes: EOG090X09NN (A0A4Y7LWC5)

Pathway: GDP-L-fucose biosynthesis via de novo pathway (nucleotide-sugar biosynthesis) in Daphnia atkinsoni.
